Xanthomonas hydrangeae 22-323
=============================

Carbohydrate-active enzymes of this genome, by CAZy family (locus or protein name [GenBank protein]).
Taxonomy ID: 2775159
Lineage: cellular organisms; Bacteria; Pseudomonadati; Pseudomonadota; Gammaproteobacteria; Lysobacterales; Lysobacteraceae; Xanthomonas
Glycoside Hydrolases (GH) in 95 proteins; GlycosylTransferases (GT) in 51 proteins; Polysaccharide Lyases (PL) in 11 proteins; Carbohydrate Esterases (CE) in 9 proteins; Carbohydrate-Binding Modules (CBM) in 17 proteins

GH1
  NYR97_11835 [WOB47981.1]
GH2
  NYR97_15675 [WOB48667.1]
  NYR97_09170 [WOB51500.1]
  NYR97_02815 [WOB50361.1]
  NYR97_01665 [WOB50156.1]
  NYR97_04005 [WOB50577.1]
GH3
  NYR97_09230 [WOB51511.1]
  NYR97_01670 [WOB50157.1]
  NYR97_18255 [WOB49139.1]
  NYR97_16455 [WOB48814.1]
  NYR97_14985 [WOB48546.1]
  NYR97_15830 (NagZ) [WOB48694.1]
  NYR97_10850 [WOB51793.1]
GH4
  NYR97_01695 [WOB50162.1]
GH5
  NYR97_08320 [WOB51892.1]
  NYR97_08315 [WOB51353.1]
  NYR97_08310 [WOB51891.1]
  NYR97_08305 [WOB51352.1]
  NYR97_18270 [WOB49142.1]
GH5+CBM2
  NYR97_04485 [WOB50669.1]
GH5+CBM63
  NYR97_04555 [WOB50680.1]
GH6
  NYR97_02805 [WOB51830.1]
GH9
  NYR97_21500 [WOB49714.1]
GH10
  NYR97_09160 [WOB51498.1]
  NYR97_09175 [WOB51501.1]
GH12
  NYR97_03785 [WOB50536.1]
  NYR97_03780 [WOB51842.1]
GH13
  NYR97_07465 (TreS) [WOB51202.1]
  NYR97_03685 [WOB50522.1]
  NYR97_05780 (TreY) [WOB50898.1]
  NYR97_07470 [WOB51203.1]
GH15
  NYR97_09935 [WOB51632.1]
GH16
  NYR97_15525 [WOB48640.1]
GH18
  NYR97_01655 [WOB50155.1]
GH19
  NYR97_11415 [WOB47904.1]
GH20
  NYR97_01660 [WOB51819.1]
GH23
  NYR97_03920 [WOB50562.1]
  NYR97_21090 [WOB49643.1]
  NYR97_22270 [WOB49847.1]
GH23+CBM50
  NYR97_14475 [WOB48456.1]
GH28
  NYR97_20805 [WOB49592.1]
  NYR97_04245 [WOB50623.1]
GH29
  NYR97_15665 [WOB51979.1]
  NYR97_01650 [WOB50154.1]
GH30
  NYR97_14935 [WOB48536.1]
GH31
  NYR97_18160 [WOB49121.1]
GH33
  NYR97_01790 [WOB50179.1]
GH35
  NYR97_01710 [WOB50165.1]
  NYR97_18155 [WOB49120.1]
  NYR97_01680 [WOB50159.1]
  NYR97_21575 [WOB49729.1]
GH37
  NYR97_04530 (TreA) [WOB50675.1]
GH39
  NYR97_10055 [WOB51653.1]
GH43
  NYR97_09140 [WOB51495.1]
  NYR97_04535 [WOB50676.1]
GH43+CBM91
  NYR97_09235 [WOB51903.1]
  NYR97_09515 [WOB51560.1]
  NYR97_07395 [WOB51189.1]
GH51
  NYR97_15545 [WOB48644.1]
GH53
  NYR97_04805 [WOB50724.1]
  NYR97_15680 [WOB48668.1]
GH67
  NYR97_09250 [WOB51514.1]
GH73
  NYR97_19235 (FlgJ) [WOB49320.1]
GH74
  NYR97_18145 [WOB49118.1]
GH77
  NYR97_05785 [WOB50899.1]
GH84
  NYR97_10565 [WOB51744.1]
GH89
  NYR97_04000 [WOB50576.1]
GH92
  NYR97_14950 [WOB48539.1]
  NYR97_01705 [WOB50164.1]
  NYR97_08635 [WOB51408.1]
  NYR97_03575 [WOB50501.1]
GH94
  NYR97_09390 [WOB51906.1]
GH95
  NYR97_18165 [WOB49122.1]
GH97
  NYR97_02820 [WOB50362.1]
GH103
  NYR97_04240 (MltB) [WOB50622.1]
  NYR97_08960 [WOB51467.1]
GH113
  NYR97_12940 [WOB48181.1]
GH125
  NYR97_01700 [WOB50163.1]
GH144
  NYR97_20510 [WOB49539.1]
GH146
  NYR97_21540 [WOB49722.1]
GH186
  NYR97_09020 [WOB51474.1]
GHnc
  NYR97_05540 [WOB50853.1]
  NYR97_05300 [WOB51860.1]
  NYR97_11945 [WOB48001.1]
  NYR97_21880 [WOB52057.1]
  NYR97_14665 (MltG) [WOB48490.1]
  NYR97_04235 [WOB50621.1]
GT1
  NYR97_10600 [WOB51750.1]
  NYR97_21715 [WOB49751.1]
GT2
  NYR97_11975 [WOB48007.1]
  NYR97_18365 (PgaC) [WOB49159.1]
  NYR97_14605 [WOB48479.1]
  NYR97_10655 [WOB51761.1]
  NYR97_12930 [WOB48180.1]
  NYR97_01530 [WOB51816.1]
  NYR97_21725 [WOB49753.1]
  NYR97_09905 [WOB51628.1]
  NYR97_12920 [WOB48178.1]
  NYR97_04460 (MdoH) [WOB50665.1]
  NYR97_17765 [WOB49049.1]
  NYR97_11180 [WOB47859.1]
  NYR97_11995 [WOB48010.1]
GT2+GT2
  NYR97_12540 [WOB48110.1]
  NYR97_19110 [WOB49295.1]
GT2+GTnc
  NYR97_01900 [WOB50200.1]
GT4
  NYR97_14345 [WOB48440.1]
  NYR97_17800 [WOB49055.1]
  NYR97_17795 [WOB52003.1]
  NYR97_03565 [WOB50499.1]
  NYR97_11845 [WOB47983.1]
  NYR97_21780 [WOB49762.1]
GT5
  NYR97_05800 (GlgA) [WOB50902.1]
GT9
  NYR97_14515 [WOB48463.1]
GT19
  NYR97_16245 (LpxB) [WOB48774.1]
GT20
  NYR97_02355 (OtsA) [WOB50282.1]
GT25
  NYR97_07140 [WOB51141.1]
GT26
  NYR97_21755 [WOB49757.1]
GT28
  NYR97_13170 (MurG) [WOB48222.1]
GT30
  NYR97_03550 (WaaA) [WOB50496.1]
GT32
  NYR97_21475 [WOB49709.1]
GT41
  NYR97_13880 [WOB48356.1]
GT51
  NYR97_03145 [WOB50423.1]
  NYR97_14765 (PbpC) [WOB51965.1]
  NYR97_01895 (MrcB) [WOB50199.1]
  NYR97_01535 (MtgA) [WOB50133.1]
GT70
  NYR97_21765 [WOB49759.1]
GT84+GH189+GH94
  NYR97_08235 [WOB51889.1]
GT94
  NYR97_21775 [WOB49761.1]
GT119
  NYR97_04250 (RodA) [WOB50624.1]
  NYR97_13165 (FtsW) [WOB48221.1]
GT121
  NYR97_03560 [WOB50498.1]
  NYR97_11175 [WOB47858.1]
GTnc
  NYR97_12890 [WOB48173.1]
  NYR97_03845 [WOB50548.1]
  NYR97_19705 [WOB49397.1]
GTnc+GT2
  NYR97_12535 [WOB48109.1]
PL1
  NYR97_01225 [WOB50080.1]
  NYR97_20800 [WOB49591.1]
  NYR97_08020 [WOB51303.1]
  NYR97_12730 [WOB48144.1]
  NYR97_04505 (fragment) [WOB50671.1]
  NYR97_12735 [WOB48145.1]
PL3
  NYR97_05415 [WOB51862.1]
PL4
  NYR97_03775 [WOB50535.1]
PL6
  NYR97_15010 [WOB48550.1]
PL10
  NYR97_07700 (PelA) [WOB51246.1]
PL17
  NYR97_15005 [WOB48549.1]
CE4
  NYR97_06520 (PuuE) [WOB51027.1]
CE4+GH153
  NYR97_18370 (PgaB) [WOB49160.1]
CE8
  NYR97_07705 [WOB51247.1]
CE9
  NYR97_03965 (NagA) [WOB50570.1]
CE11
  NYR97_13200 (LpxC) [WOB48228.1]
CE12
  NYR97_07370 [WOB51184.1]
  NYR97_07430 [WOB51196.1]
CE20
  NYR97_09245 [WOB51513.1]
  NYR97_18150 [WOB49119.1]
CBM13+CBM13
  NYR97_15540 [WOB48643.1]
CBM48+GH13
  NYR97_07460 (GlgB) [WOB51880.1]
  NYR97_02525 (GlgX) [WOB50315.1]
  NYR97_05790 (TreZ) [WOB50900.1]
  NYR97_05770 (GlgX) [WOB50896.1]
  NYR97_05795 [WOB50901.1]
CBM50
  NYR97_07090 [WOB51131.1]
  NYR97_07080 [WOB51129.1]
  NYR97_10985 [WOB47821.1]
  NYR97_17940 [WOB49083.1]
  NYR97_11150 [WOB47853.1]